UMP biosynthesis via salvage pathway in Caldibacillus thermoamylovorans

Class: Pyrimidine metabolism. Proteins placed by automatic annotation (unreviewed entries).

Sub-pathway: UMP from uracil
Step 1 of 1: uracil phosphoribosyltransferase (EC 2.4.2.9). Genes: upp (BT1A1_3328, A0A090J5B5)
  UMP + diphosphate = 5-phospho-alpha-D-ribose 1-diphosphate + uracil [RHEA:13017]

Sub-pathway: UMP from uridine
Step 1 of 1: uridine/cytidine kinase (EC 2.7.1.48). Genes: udk (BT1A1_2298, A0A090KTR2)
  cytidine + ATP = CMP + ADP + H(+) [RHEA:24674]
  uridine + ATP = UMP + ADP + H(+) [RHEA:16825]
